Phosphatidylcholine biosynthesis in Uncinocarpus reesii 1704

Class: Phospholipid metabolism. Proteins placed by automatic annotation (unreviewed entries).

Member: phosphatidyl-N-methylethanolamine N-methyltransferase (EC 2.1.1.71). Genes: UREG_05733 (C4JTE4)
  a 1,2-diacyl-sn-glycero-3-phospho-N-methylethanolamine + S-adenosyl-L-methionine = a 1,2-diacyl-sn-glycero-3-phospho-N,N-dimethylethanolamine + S-adenosyl-L-homocysteine + H(+) [RHEA:32735]
  a 1,2-diacyl-sn-glycero-3-phospho-N,N-dimethylethanolamine + S-adenosyl-L-methionine = a 1,2-diacyl-sn-glycero-3-phosphocholine + S-adenosyl-L-homocysteine + H(+) [RHEA:32739]
